Chromatin organisation > post-translational histone modification > histone lysine methylation > AOD group histone demethylase activities > lysine-specific demethylase (LDL/KDM1)
Gossypium hirsutum, MapMan bin assignment (PLAZA 5.0)

Identifier: 12.3.3.7.1
Parent bin: Chromatin organisation > post-translational histone modification > histone lysine methylation > AOD group histone demethylase activities

Genes assigned to this bin (8):
- Gohir.A05G180500
- Gohir.D06G175700
- Gohir.D05G183500
- Gohir.D05G293801
- Gohir.D13G148900
- Gohir.A13G144100
- Gohir.A06G168200
- Gohir.A05G293100
